MapMan bin: RNA processing > pre-RNA splicing > spliceosome assembly and disassembly > RNA helicase activities > RNA helicase (Sub2)
Species: Lotus japonicus
Database: MapMan bin assignment (MapMan store resource 543)
Identifier: 16.1.5.1.1
Parent bin: RNA processing > pre-RNA splicing > spliceosome assembly and disassembly > RNA helicase activities

Genes assigned to this bin (2):
- lotjagi3g1v0357800
- lotjagi1g1v0384400
